Organism: Allosaccharopolyspora coralli. Proteins placed by automatic annotation (unreviewed entries).

Sub-pathway: IMP from 5-formamido-1-(5-phospho-D-ribosyl)imidazole-4-carboxamide
Step 1 of 1: IMP cyclohydrolase (EC 3.5.4.10); phosphoribosylaminoimidazolecarboxamide formyltransferase (EC 2.1.2.3). Genes: purH (GIY23_19675, A0A5Q3QAC0)
  IMP + H2O = 5-formamido-1-(5-phospho-D-ribosyl)imidazole-4-carboxamide [RHEA:18445]
  (6R)-10-formyltetrahydrofolate + 5-amino-1-(5-phospho-beta-D-ribosyl)imidazole-4-carboxamide = 5-formamido-1-(5-phospho-D-ribosyl)imidazole-4-carboxamide + (6S)-5,6,7,8-tetrahydrofolate [RHEA:22192]

Sub-pathway: N(1)-(5-phospho-D-ribosyl)glycinamide from 5-phospho-alpha-D-ribose 1-diphosphate
Step 1 of 2: amidophosphoribosyltransferase (EC 2.4.2.14). Genes: purF (GIY23_21590, A0A5Q3QDL5)
  5-phospho-beta-D-ribosylamine + L-glutamate + diphosphate = 5-phospho-alpha-D-ribose 1-diphosphate + L-glutamine + H2O [RHEA:14905]
Step 2 of 2: phosphoribosylamine--glycine ligase (EC 6.3.4.13). Genes: purD (GIY23_21750, A0A5Q3QD10)
  5-phospho-beta-D-ribosylamine + glycine + ATP = N(1)-(5-phospho-beta-D-ribosyl)glycinamide + ADP + phosphate + H(+) [RHEA:17453]

Sub-pathway: N(2)-formyl-N(1)-(5-phospho-D-ribosyl)glycinamide from N(1)-(5-phospho-D-ribosyl)glycinamide (10-formyl THF route)
Step 1 of 1: phosphoribosylglycinamide formyltransferase 1 (EC 2.1.2.2). Genes: purN (GIY23_19680, A0A5Q3QAM1)
  N(1)-(5-phospho-beta-D-ribosyl)glycinamide + (6R)-10-formyltetrahydrofolate = N(2)-formyl-N(1)-(5-phospho-beta-D-ribosyl)glycinamide + (6S)-5,6,7,8-tetrahydrofolate + H(+) [RHEA:15053]

Sub-pathway: 5-amino-1-(5-phospho-D-ribosyl)imidazole from N(2)-formyl-N(1)-(5-phospho-D-ribosyl)glycinamide
Step 1 of 2: phosphoribosylformylglycinamidine synthase (EC 6.3.5.3). Genes: purS (GIY23_21660, A0A5Q3QEV6), purL (GIY23_21650, A0A5Q3QLR3)
  N(2)-formyl-N(1)-(5-phospho-beta-D-ribosyl)glycinamide + L-glutamine + ATP + H2O = 2-formamido-N(1)-(5-O-phospho-beta-D-ribosyl)acetamidine + L-glutamate + ADP + phosphate + H(+) [RHEA:17129]
Step 1 of 2: phosphoribosylformylglycinamidine synthase (EC 6.3.5.3); glutaminase (EC 3.5.1.2). Genes: purQ (GIY23_21655, A0A5Q3QBM3)
  N(2)-formyl-N(1)-(5-phospho-beta-D-ribosyl)glycinamide + L-glutamine + ATP + H2O = 2-formamido-N(1)-(5-O-phospho-beta-D-ribosyl)acetamidine + L-glutamate + ADP + phosphate + H(+) [RHEA:17129]
  L-glutamine + H2O = L-glutamate + NH4(+) [RHEA:15889]
Step 2 of 2: phosphoribosylformylglycinamidine cyclo-ligase (EC 6.3.3.1). Genes: purM (GIY23_21585, A0A5Q3QBL1)
  2-formamido-N(1)-(5-O-phospho-beta-D-ribosyl)acetamidine + ATP = 5-amino-1-(5-phospho-beta-D-ribosyl)imidazole + ADP + phosphate + H(+) [RHEA:23032]

Sub-pathway: 5-amino-1-(5-phospho-D-ribosyl)imidazole-4-carboxylate from 5-amino-1-(5-phospho-D-ribosyl)imidazole (N5-CAIR route)
Step 1 of 2: 5-(carboxyamino)imidazole ribonucleotide synthase (EC 6.3.4.18). Genes: purK (GIY23_18930, A0A5Q3Q9S7)
  5-amino-1-(5-phospho-beta-D-ribosyl)imidazole + hydrogencarbonate + ATP = 5-carboxyamino-1-(5-phospho-D-ribosyl)imidazole + ADP + phosphate + 2 H(+) [RHEA:19317]
Step 2 of 2: 5-(carboxyamino)imidazole ribonucleotide mutase (EC 5.4.99.18). Genes: purE (GIY23_18925, A0A5Q3QNR4)
  5-carboxyamino-1-(5-phospho-D-ribosyl)imidazole + H(+) = 5-amino-1-(5-phospho-D-ribosyl)imidazole-4-carboxylate [RHEA:13193]

Sub-pathway: 5-amino-1-(5-phospho-D-ribosyl)imidazole-4-carboxamide from 5-amino-1-(5-phospho-D-ribosyl)imidazole-4-carboxylate
Step 1 of 2: phosphoribosylaminoimidazolesuccinocarboxamide synthase (EC 6.3.2.6). Genes: GIY23_11160 (A0A5Q3Q9Y2), purC (GIY23_21690, A0A5Q3QK09)
  5-amino-1-(5-phospho-D-ribosyl)imidazole-4-carboxylate + L-aspartate + ATP = (2S)-2-[5-amino-1-(5-phospho-beta-D-ribosyl)imidazole-4-carboxamido]succinate + ADP + phosphate + 2 H(+) [RHEA:22628]
Step 2 of 2: adenylosuccinate lyase (EC 4.3.2.2). Genes: GIY23_21700 (A0A5Q3QAU4)
  N(6)-(1,2-dicarboxyethyl)-AMP = fumarate + AMP [RHEA:16853]
  (2S)-2-[5-amino-1-(5-phospho-beta-D-ribosyl)imidazole-4-carboxamido]succinate = 5-amino-1-(5-phospho-beta-D-ribosyl)imidazole-4-carboxamide + fumarate [RHEA:23920]

Sub-pathway: formate from 10-formyl-5,6,7,8-tetrahydrofolate
Step 1 of 1: formyltetrahydrofolate deformylase (EC 3.5.1.10). Genes: purU (GIY23_14005, A0A5Q3QG91)
  (6R)-10-formyltetrahydrofolate + H2O = (6S)-5,6,7,8-tetrahydrofolate + formate + H(+) [RHEA:19833]

Pathway: IMP biosynthesis via de novo pathway (purine metabolism) in Allosaccharopolyspora coralli.
